Propanoate metabolism - Prunus mume (Japanese apricot)
KEGG pathway pmum00640
Organism: Prunus mume (Japanese apricot) (Eukaryotes > Plants > Eudicots > Rose family)
The steps and any description are KEGG's general ones. This genome's genes are matched to them by orthology.
Class: Metabolism > Carbohydrate metabolism

Malonate semialdehyde pathway, propanoyl-CoA => acetyl-CoA (module M00013, partly present)
1. Propanoyl-CoA <=> Propenoyl-CoA. Propanoyl-CoA + Oxygen <=> Propenoyl-CoA + Hydrogen peroxide (R12356, EC 1.3.3.6). Catalysed by acyl-CoA oxidase: ACX2 (103333571), ACX1 (103337065), 103339462, 103341754, 103342967, 103344116.
2. Propenoyl-CoA <=> 3-Hydroxypropionyl-CoA. 3-Hydroxypropionyl-CoA <=> Propenoyl-CoA + H2O (R03045, EC 4.2.1.17). Catalysed by enoyl-CoA hydratase: ECHIA (103323179).
3. 3-Hydroxypropionyl-CoA => 3-Hydroxypropanoate. 3-Hydroxypropanoate + CoA <=> 3-Hydroxypropionyl-CoA + H2O (R03158, EC 3.1.2.4). Catalysed by 3-hydroxyisobutyryl-CoA hydrolase: 103320735, 103322388, 103328923, 103331389, 103331684, 103332314, 103332472, 103340904.
4. 3-Hydroxypropanoate <=> 3-Oxopropanoate. 3-Hydroxypropanoate + NAD+ <=> 3-Oxopropanoate + NADH + H+ (R01608, EC 1.1.1.59). Catalysed by 3-hydroxyisobutyrate/3-hydroxypropionate dehydrogenase: 103325239.
5. 3-Oxopropanoate => Acetyl-CoA. 3-Oxopropanoate + CoA + NAD+ <=> Acetyl-CoA + CO2 + NADH + H+ (R00705, EC 1.2.1.18, 1.2.1.27). Catalysed by malonate-semialdehyde dehydrogenase (acetylating) / methylmalonate-semialdehyde dehydrogenase: 103335150, 103335833, 103335834. Alternatively: 3-Oxopropanoate + CoA + NADP+ <=> Acetyl-CoA + CO2 + NADPH + H+ (R00706, EC 1.2.1.18). Catalysed by malonate-semialdehyde dehydrogenase (acetylating) / methylmalonate-semialdehyde dehydrogenase: 103335150, 103335833, 103335834.

Further reactions
  (2S,3R)-3-Hydroxybutane-1,2,3-tricarboxylate <=> Succinate. (2S,3R)-3-Hydroxybutane-1,2,3-tricarboxylate <=> Pyruvate + Succinate (R00409, EC 4.1.3.30). Catalysed by isocitrate/methylisocitrate lyase: ICL (103329397).
  Propanoyl-CoA <=> Propionyladenylate. Propionyladenylate + CoA <=> AMP + Propanoyl-CoA (R00926, EC 6.2.1.1). Catalysed by acetyl-CoA synthetase: ACS (103330440).
  Propionyladenylate <=> Propanoate. ATP + Propanoate <=> Diphosphate + Propionyladenylate (R01354, EC 6.2.1.1). Catalysed by acetyl-CoA synthetase: ACS.
  Thiamin diphosphate + 2-Oxobutanoate => 2-(alpha-Hydroxypropyl)thiamine diphosphate. 2-Oxobutanoate + Thiamin diphosphate <=> 2-(alpha-Hydroxypropyl)thiamine diphosphate + CO2 (R10996, EC 1.2.4.4). Catalysed by 2-oxoisovalerate dehydrogenase E1 component subunit alpha: 103327122; 2-oxoisovalerate dehydrogenase E1 component subunit beta: 103321304.
  2-(alpha-Hydroxypropyl)thiamine diphosphate + Enzyme N6-(lipoyl)lysine <=> Enzyme N6-(S-propyldihydrolipoyl)lysine + Thiamin diphosphate (R10997, EC 1.2.4.4). Catalysed by 2-oxoisovalerate dehydrogenase E1 component subunit alpha: 103327122; 2-oxoisovalerate dehydrogenase E1 component subunit beta: 103321304.
  Enzyme N6-(S-propyldihydrolipoyl)lysine => Enzyme N6-(dihydrolipoyl)lysine + Propanoyl-CoA. Propanoyl-CoA + Enzyme N6-(dihydrolipoyl)lysine <=> CoA + Enzyme N6-(S-propyldihydrolipoyl)lysine (R10998, EC 2.3.1.168). Catalysed by 2-oxoisovalerate dehydrogenase E2 component (dihydrolipoyl transacylase): BCE2 (103323039).
  Enzyme N6-(dihydrolipoyl)lysine => Enzyme N6-(lipoyl)lysine. Enzyme N6-(dihydrolipoyl)lysine + NAD+ <=> Enzyme N6-(lipoyl)lysine + NADH + H+ (R07618, EC 1.8.1.4). Catalysed by dihydrolipoyl dehydrogenase: 103323127, 103323235.
  Acetyl-CoA => Malonyl-CoA. ATP + Acetyl-CoA + HCO3- <=> ADP + Orthophosphate + Malonyl-CoA (R00742, EC 6.4.1.2). Catalysed by acetyl-CoA carboxylase, biotin carboxylase subunit: CAC2 (103323717), 103326769; acetyl-CoA carboxylase carboxyl transferase subunit alpha: 103331889, CAC3 (103338279); acetyl-CoA carboxylase carboxyl transferase subunit beta: accD (18668040); acetyl-CoA carboxylase biotin carboxyl carrier protein: 103330094, 103338963; acetyl-CoA carboxylase / biotin carboxylase 1: 103332986.
  Malonyl-CoA => Acetyl-CoA. Malonyl-CoA <=> Acetyl-CoA + CO2 (R00233, EC 4.1.1.9). Catalysed by malonyl-CoA decarboxylase: 103324434.
  (S)-Methylmalonate semialdehyde => Propanoyl-CoA. (S)-Methylmalonate semialdehyde + CoA + NAD+ <=> Propanoyl-CoA + CO2 + NADH + H+ (R00935, EC 1.2.1.27). Catalysed by malonate-semialdehyde dehydrogenase (acetylating) / methylmalonate-semialdehyde dehydrogenase: 103335150, 103335833, 103335834.
  Succinate <=> Succinyl-CoA. GTP + Succinate + CoA <=> GDP + Orthophosphate + Succinyl-CoA (R00432, EC 6.2.1.4). Catalysed by succinyl-CoA synthetase alpha subunit: 103338860; succinyl-CoA synthetase beta subunit: 103334437.
  2-Hydroxybutanoic acid <=> 2-Oxobutanoate. 2-Hydroxybutanoic acid + NAD+ <=> 2-Oxobutanoate + NADH + H+ (R01000, EC 1.1.1.27). Catalysed by L-lactate dehydrogenase: 103321348, 103337187.

Compounds on the reference map, across all species
Acetyl-CoA; Succinate; Thiamin diphosphate; Malonyl-CoA; Succinyl-CoA; beta-Alanine; Propanoyl-CoA; 2-Oxobutanoate; Glycerone phosphate; Propanoate; (S)-Lactate; 3-Oxopropanoate; (S)-Lactaldehyde; Propanal; Acrylic acid; Methylglyoxal; Propane-1,2-diol; (S)-Methylmalonyl-CoA; Propynoate; Lactoyl-CoA; Propenoyl-CoA; 3-Hydroxypropanoate; (R)-Methylmalonyl-CoA; Methylmalonate; 2-Methylcitrate; beta-Alanyl-CoA; Propanoyl phosphate; (Z)-But-2-ene-1,2,3-tricarboxylate; (2S,3R)-3-Hydroxybutane-1,2,3-tricarboxylate; Hydroxyacetone; 3-Hydroxypropionyl-CoA; Propane-1-ol; Propionyladenylate; 2-Hydroxybutanoic acid; 3-Oxopropionyl-CoA; (S)-Methylmalonate semialdehyde; Enzyme N6-(lipoyl)lysine; Enzyme N6-(dihydrolipoyl)lysine; 2-(alpha-Hydroxypropyl)thiamine diphosphate; Enzyme N6-(S-propyldihydrolipoyl)lysine; 2-Methyl-trans-aconitate

Related pathways
  Glycolysis / Gluconeogenesis; Citrate cycle (TCA cycle); Glycine, serine and threonine metabolism; Cysteine and methionine metabolism; Valine, leucine and isoleucine degradation; beta-Alanine metabolism; Pyruvate metabolism; C5-Branched dibasic acid metabolism; Pantothenate and CoA biosynthesis
